Formaldehyde degradation in Biostraticola tofi

Class: One-carbon metabolism. Proteins placed by automatic annotation (unreviewed entries).

Sub-pathway: formate from formaldehyde (glutathione route)
Step 1 of 3: S-(hydroxymethyl)glutathione synthase (EC 4.4.1.22). Genes: gfa (EDC52_104308, A0A4R3YYB7)
  S-(hydroxymethyl)glutathione = glutathione + formaldehyde [RHEA:22488]
